One subsystem of EMBL GEMs Tomitella biformata AHU 1821, a genome-scale metabolic model of Tomitella biformata AHU 1821: 65 reactions and 65 genes.
The model file names no subsystems; reactions are grouped by the subsystem or pathway that their identifiers have in BiGG, VMH, KEGG or MetaCyc, so a group may be only a fragment of its pathway.

1. L arabinitol transport via passive diffusion
   L Arabinitol [extracellular space] ⇌ L Arabinitol [cytosol]

2. Acetoin transport via ABC system
   ATP [cytosol] + H2O [cytosol] + R Acetoin [extracellular space] → ADP [cytosol] + H+ [cytosol] + Phosphate [cytosol] + R Acetoin [cytosol]

3. ACYSBMNt
   Acetyl-cystine-bimane [cytosol] ⇌ Acetyl-cystine-bimane [extracellular space]

4. L-arabinose transport via proton symport
   L-Arabinose [extracellular space] + H+ [extracellular space] ⇌ L-Arabinose [cytosol] + H+ [cytosol]
   Genes: WP_051461432.1

5. Beta Alanine transport in via proton symport
   Beta-Alanine [extracellular space] + H+ [extracellular space] → Beta-Alanine [cytosol] + H+ [cytosol]
   Genes: WP_024793800.1

6. BMNt
   Bimane [cytosol] ⇌ Bimane [extracellular space]

7. Calcium transport inout via proton antiporter
   Calcium [cytosol] + H+ [extracellular space] ⇌ H+ [cytosol] + Calcium [extracellular space]

8. Cadmium transport out via ABC system, EC 3.6.3.46
   ATP [cytosol] + Cadmium [cytosol] + H2O [cytosol] → ADP [cytosol] + H+ [cytosol] + Phosphate [cytosol] + Cadmium [extracellular space]
   Genes: WP_024794760.1 or WP_024795020.1

9. Chloride transport via proton antiport (2:1) (periplasm)
   H+ [cytosol] + 2 Chloride [extracellular space] ⇌ 2 Chloride [cytosol] + H+ [extracellular space]

10. Cobalt (Co+2) transport via diffusion (extracellular to cytoplasm)
   Co2+ [cytosol] ⇌ Co2+ [extracellular space]
   Genes: WP_024794052.1

11. Cytosine transport in via proton symport
   Cytosine [extracellular space] + H+ [extracellular space] → Cytosine [cytosol] + H+ [cytosol]
   Genes: WP_024795463.1

12. Diacetyl transport out via proton antiport
   H+ [extracellular space] + Diacetyl [cytosol] → H+ [cytosol] + Diacetyl [extracellular space]

13. D-alanine transport via proton symport
   D-Alanine [extracellular space] + H+ [extracellular space] ⇌ D-Alanine [cytosol] + H+ [cytosol]
   Genes: WP_024796681.1

14. Ethanolamine transport inout via proton symport
   Ethanolamine [extracellular space] + H+ [extracellular space] → Ethanolamine [cytosol] + H+ [cytosol]
   Genes: WP_024794736.1

15. Iron (II) transport via ABC system
   ATP [cytosol] + H2O [cytosol] + Fe2+ [extracellular space] → ADP [cytosol] + Fe2+ [cytosol] + H+ [cytosol] + Phosphate [cytosol]
   Genes: WP_024793266.1 or WP_024793309.1 or (WP_024794022.1 and WP_024795664.1)

16. Iron (III) transport via ABC system, EC 3.6.3.30
   ATP [cytosol] + H2O [cytosol] + Fe3+ [extracellular space] → ADP [cytosol] + Fe3+ [cytosol] + H+ [cytosol] + Phosphate [cytosol]
   Genes: (WP_024794022.1 and WP_024795664.1) or (WP_024795797.1 and WP_024796616.1 and WP_024796618.1) or (WP_024795797.1 and WP_024796616.1 and WP_084611808.1) or (WP_024796616.1 and WP_024796617.1 and WP_024796618.1) or (WP_024796616.1 and WP_024796617.1 and WP_084611808.1) or (WP_024796616.1 and WP_024796618.1 and WP_051461665.1) or (WP_024796616.1 and WP_024796618.1 and WP_084611602.1) or (WP_024796616.1 and WP_051461665.1 and WP_084611808.1) or (WP_024796616.1 and WP_084611602.1 and WP_084611808.1)

17. Iron  III  dicitrate transport via ABC system
   ATP [cytosol] + H2O [cytosol] + 2 Citrate [extracellular space] + Fe3+ [extracellular space] → ADP [cytosol] + 2 Citrate [cytosol] + Fe3+ [cytosol] + H+ [cytosol] + Phosphate [cytosol]
   Genes: WP_024793351.1 and WP_038171561.1 and WP_084611661.1

18. D-fructose transport via PEP:Pyr PTS
   Phosphoenolpyruvate [cytosol] + D-Fructose [extracellular space] → D-Fructose 1-phosphate [cytosol] + Pyruvate [cytosol]
   Genes: WP_024796804.1 or (WP_024796804.1 and WP_084611841.1)

19. D galactose transport in via proton symport
   D-Galactose [extracellular space] + H+ [extracellular space] → D-Galactose [cytosol] + H+ [cytosol]
   Genes: WP_024794613.1 or WP_051461432.1

20. D-galacturonate transport via proton symport, reversible
   D-Galacturonate [extracellular space] + H+ [extracellular space] ⇌ D-Galacturonate [cytosol] + H+ [cytosol]
   Genes: WP_024793655.1

21. D-glucose transport via ABC system, EC 3.6.3.17
   ATP [cytosol] + H2O [cytosol] + D-Glucose [extracellular space] → ADP [cytosol] + D-Glucose [cytosol] + H+ [cytosol] + Phosphate [cytosol]
   Genes: WP_024793912.1 and WP_024794072.1 and WP_084611584.1

22. D-glucuronate transport via proton symport, reversible
   D-Glucuronate [extracellular space] + H+ [extracellular space] ⇌ D-Glucuronate [cytosol] + H+ [cytosol]
   Genes: WP_024793655.1

23. L-glutamine transport via ABC system, EC 3.6.3.21
   ATP [cytosol] + H2O [cytosol] + L-Glutamine [extracellular space] → ADP [cytosol] + L-Glutamine [cytosol] + H+ [cytosol] + Phosphate [cytosol]
   Genes: WP_024795808.1 and WP_024796788.1 and WP_024796790.1

24. L-glutamate transport via ABC system, EC 3.6.3.21
   ATP [cytosol] + H2O [cytosol] + L-Glutamate [extracellular space] → ADP [cytosol] + L-Glutamate [cytosol] + H+ [cytosol] + Phosphate [cytosol]
   Genes: WP_024796288.1 and WP_024796790.1

25. Glycine betaine transport via proton symport, reversible
   Glycine betaine [extracellular space] + H+ [extracellular space] ⇌ Glycine betaine [cytosol] + H+ [cytosol]
   Genes: WP_051461486.1

26. Glycerol transport via uniport (facilitated diffusion)
   Glycerol [extracellular space] → Glycerol [cytosol]
   Genes: WP_024795556.1

27. Hexanesulfonate transport via ABC system
   ATP [cytosol] + H2O [cytosol] + Hexanesulfonate [extracellular space] → ADP [cytosol] + H+ [cytosol] + Phosphate [cytosol] + Hexanesulfonate [cytosol]

28. Indoleacetaldehyde transport  extracellular
   Indole 3 acetaldehyde [cytosol] ⇌ Indole 3 acetaldehyde [extracellular space]

29. L isoleucine reversible transport via proton symport
   H+ [extracellular space] + L-Isoleucine [extracellular space] ⇌ H+ [cytosol] + L-Isoleucine [cytosol]
   Genes: WP_024793240.1 and WP_024793241.1

30. Cysteate transport via ABC system
   ATP [cytosol] + H2O [cytosol] + L-Cysteate [extracellular space] → ADP [cytosol] + H+ [cytosol] + Phosphate [cytosol] + L-Cysteate [cytosol]

31. L leucine reversible transport via proton symport
   H+ [extracellular space] + L-Leucine [extracellular space] ⇌ H+ [cytosol] + L-Leucine [cytosol]
   Genes: WP_024793240.1 and WP_024793241.1

32. L LACt3
   L-Lactate [cytosol] + H+ [extracellular space] → H+ [cytosol] + L-Lactate [extracellular space]
   Genes: WP_024793624.1

33. D malate transport in via proton symport
   H+ [extracellular space] + D-Malate [extracellular space] → H+ [cytosol] + D-Malate [cytosol]

34. MALTHPabc
   ATP [cytosol] + H2O [cytosol] + Maltoheptaose [extracellular space] → ADP [cytosol] + H+ [cytosol] + Maltoheptaose [cytosol] + Phosphate [cytosol]
   Genes: WP_024793912.1 and WP_024794072.1 and WP_084611584.1

35. L-methionine transport via ABC system
   ATP [cytosol] + H2O [cytosol] + L-Methionine [extracellular space] → ADP [cytosol] + H+ [cytosol] + L-Methionine [cytosol] + Phosphate [cytosol]
   Genes: WP_024795074.1 and WP_024795075.1 and WP_024795076.1

36. Magnesium transport in/out via permease (no H+)
   Magnesium [extracellular space] → Magnesium [cytosol]
   Genes: WP_024793817.1 or WP_024794052.1 or WP_024796325.1 or WP_084611856.1

37. Manganese transport in via proton symport
   H+ [extracellular space] + Mn2+ [extracellular space] → H+ [cytosol] + Mn2+ [cytosol]
   Genes: WP_038171311.1

38. Molybdate transport via ABC system, EC 3.6.3.29
   ATP [cytosol] + H2O [cytosol] + Molybdate [extracellular space] → ADP [cytosol] + H+ [cytosol] + Molybdate [cytosol] + Phosphate [cytosol]

39. Sodium proton antiporter (H:NA is 2)
   Sodium [cytosol] + 2 H+ [extracellular space] → 2 H+ [cytosol] + Sodium [extracellular space]
   Genes: WP_024795065.1

40. Nitrate transport in via nitrite antiport
   Nitrite [cytosol] + Nitrate [extracellular space] → Nitrate [cytosol] + Nitrite [extracellular space]
   Genes: WP_024796160.1

41. O-antigen unit (O5) translocase
   H+ [periplasm] + Undecaprenyl diphosphate galactose-rhamnose-mannose-abequose-acetyl [cytosol] → H+ [cytosol] + Undecaprenyl diphosphate galactose-rhamnose-mannose-abequose-acetyl [periplasm]

42. O-antigen unit (O5) translocase
   Undecaprenyl diphosphate galactose-rhamnose-mannose-abequose-acetyl [periplasm] → Undecaprenyl diphosphate galactose-rhamnose-mannose-abequose-acetyl [extracellular space]

43. Phosphate transport via ABC system, EC 3.6.3.27
   ATP [cytosol] + H2O [cytosol] + Phosphate [extracellular space] → ADP [cytosol] + H+ [cytosol] + 2 Phosphate [cytosol]
   Genes: WP_024794212.1

44. Phosphate transport in/out via three Na+ symporter
   3 Sodium [extracellular space] + Phosphate [extracellular space] → 3 Sodium [cytosol] + Phosphate [cytosol]
   Genes: WP_024794619.1

45. D-ribose transport via ABC system, EC 3.6.3.17
   ATP [cytosol] + H2O [cytosol] + D-Ribose [extracellular space] → ADP [cytosol] + H+ [cytosol] + Phosphate [cytosol] + D-Ribose [cytosol]
   Genes: WP_024793912.1 and WP_024794072.1 and WP_084611584.1

46. SKMt2
   H+ [extracellular space] + Shikimate [extracellular space] ⇌ H+ [cytosol] + Shikimate [cytosol]
   Genes: WP_024793254.1

47. Sulfate transport in via proton symport
   H+ [extracellular space] + Sulfate [extracellular space] → H+ [cytosol] + Sulfate [cytosol]
   Genes: WP_024794439.1 or WP_038170327.1

48. Spermidine transport via ABC system, EC 3.6.3.31
   ATP [cytosol] + H2O [cytosol] + Spermidine [extracellular space] → ADP [cytosol] + H+ [cytosol] + Phosphate [cytosol] + Spermidine [cytosol]

49. Sulfur diffusion
   Sulfur [extracellular space] ⇌ Sulfur [cytosol]
   Genes: none (spontaneous)

50. Sulfate transport via ABC system, EC 3.6.3.25
   ATP [cytosol] + H2O [cytosol] + Sulfate [extracellular space] → ADP [cytosol] + H+ [cytosol] + Phosphate [cytosol] + Sulfate [cytosol]
   Genes: WP_024793284.1 and WP_024793285.1 and WP_038169414.1 and WP_038169547.1

51. Tartrate/succinate antiporter
   Succinate [cytosol] + L-tartrate [extracellular space] ⇌ L-tartrate [cytosol] + Succinate [extracellular space]

52. Taurine transport via ABC system, EC 3.6.3.36
   ATP [cytosol] + H2O [cytosol] + Taurine [extracellular space] → ADP [cytosol] + H+ [cytosol] + Phosphate [cytosol] + Taurine [cytosol]

53. L threonine reversible transport via proton symport
   H+ [extracellular space] + L-Threonine [extracellular space] ⇌ H+ [cytosol] + L-Threonine [cytosol]
   Genes: WP_024793571.1

54. Trehalose  transport via ABC system
   ATP [cytosol] + H2O [cytosol] + Trehalose [extracellular space] → ADP [cytosol] + H+ [cytosol] + Phosphate [cytosol] + Trehalose [cytosol]
   Genes: WP_024793912.1 and WP_024794072.1 and WP_084611584.1

55. L tryptophan reversible transport via proton symport
   H+ [extracellular space] + L-Tryptophan [extracellular space] ⇌ H+ [cytosol] + L-Tryptophan [cytosol]

56. Thiosulfate transport via ABC system, EC 3.6.3.25
   ATP [cytosol] + H2O [cytosol] + Thiosulfate [extracellular space] → ADP [cytosol] + H+ [cytosol] + Phosphate [cytosol] + Thiosulfate [cytosol]
   Genes: WP_024793284.1 and WP_024793285.1 and WP_038169414.1 and WP_038169547.1

57. Uracil transport in via proton symport
   H+ [extracellular space] + Uracil [extracellular space] → H+ [cytosol] + Uracil [cytosol]
   Genes: WP_024796578.1

58. L valine reversible transport via proton symport
   H+ [extracellular space] + L-Valine [extracellular space] ⇌ H+ [cytosol] + L-Valine [cytosol]
   Genes: WP_024793240.1 and WP_024793241.1

59. Cadminum transport out via antiport
   Cadmium [cytosol] + H+ [extracellular space] + Potassium [extracellular space] → H+ [cytosol] + Potassium [cytosol] + Cadmium [extracellular space]
   Genes: WP_024795769.1

60. NAKtr
   Potassium [cytosol] + Sodium [extracellular space] → Sodium [cytosol] + Potassium [extracellular space]
   Genes: WP_024796840.1

61. Potassium ABC transporter, EC 3.6.3.12
   ATP [cytosol] + H2O [cytosol] + Potassium [extracellular space] → ADP [cytosol] + H+ [cytosol] + Potassium [cytosol] + Phosphate [cytosol]
   Genes: WP_024795452.1 and WP_038171229.1 and WP_038171305.1

62. Zinc transport out via antiport
   Zinc [cytosol] + H+ [extracellular space] + Potassium [extracellular space] → H+ [cytosol] + Potassium [cytosol] + Zinc [extracellular space]
   Genes: WP_024795769.1

63. Citrate transport in via Zn complex
   Citrate [extracellular space] + H+ [extracellular space] + Zinc [extracellular space] → Citrate [cytosol] + H+ [cytosol] + Zinc [cytosol]

64. Copper transport via ABC system, EC 3.6.3.4
   ATP [cytosol] + H2O [cytosol] + Cu2+ [extracellular space] → ADP [cytosol] + Cu2+ [cytosol] + H+ [cytosol] + Phosphate [cytosol]
   Genes: WP_024793594.1

65. Copper export via ATPase, EC 3.6.3.4
   ATP [cytosol] + Cu2+ [cytosol] + H2O [cytosol] → ADP [cytosol] + H+ [cytosol] + Phosphate [cytosol] + Cu2+ [extracellular space]
   Genes: WP_024793594.1 or WP_024794760.1 or WP_084611672.1

Genes: WP_051461432.1, WP_024793800.1, WP_024794760.1, WP_024795020.1, WP_024795769.1, WP_024794052.1, WP_024795463.1, WP_024793594.1, WP_084611672.1, WP_024796681.1, WP_024794736.1, WP_024793266.1, WP_024793309.1, WP_024794022.1, WP_024795664.1, WP_024795797.1, WP_024796616.1, WP_024796618.1, WP_084611808.1, WP_024796617.1, WP_051461665.1, WP_084611602.1, WP_024793351.1, WP_038171561.1, WP_084611661.1, WP_024796804.1, WP_084611841.1, WP_024794613.1, WP_024793655.1, WP_024793912.1, WP_024794072.1, WP_084611584.1, WP_024795808.1, WP_024796788.1, WP_024796790.1, WP_024796288.1, WP_051461486.1, WP_024795556.1, WP_024793240.1, WP_024793241.1, WP_024795452.1, WP_038171229.1, WP_038171305.1, WP_024793624.1, WP_024795074.1, WP_024795075.1, WP_024795076.1, WP_024793817.1, WP_024796325.1, WP_084611856.1, WP_038171311.1, WP_024796840.1, WP_024795065.1, WP_024796160.1, WP_024794212.1, WP_024794619.1, WP_024793254.1, WP_024794439.1, WP_038170327.1, WP_024793284.1, WP_024793285.1, WP_038169414.1, WP_038169547.1, WP_024793571.1, WP_024796578.1

Subsystem: Transport